Organism: Parasynechococcus marenigrum WH 8102, genome GCF_000195975.1 (Cyanobacteriota); 11 of 12 orthologous groups of one pathway present.

- ArgA, N-acetylglutamate synthase (COG1246; EC 2.3.1.1): TX72_RS00395 (WP_042504050.1, 151 aa)
  L-glutamate + acetyl-CoA = N-acetyl-L-glutamate + CoA + H(+)
- ArgJ, Glutamate N-acetyltransferase (ornithine transacetylase) (COG1364; EC 2.3.1.1;EC 2.3.1.35): TX72_RS11885 (WP_042504501.1, 400 aa)
  L-glutamate + acetyl-CoA = N-acetyl-L-glutamate + CoA + H(+); N(2)-acetyl-L-ornithine + L-glutamate = N-acetyl-L-glutamate + L-ornithine
- ArgB, N-acetylglutamate kinase (COG0548; EC 2.7.2.8): TX72_RS08970 (WP_011128640.1, 293 aa)
  N-acetyl-L-glutamate + ATP = N-acetyl-L-glutamyl 5-phosphate + ADP
- ArgC, N-acetyl-gamma-glutamylphosphate reductase (COG0002; EC 1.2.1.38): TX72_RS06330 (WP_011128126.1, 357 aa)
  N-acetyl-L-glutamate 5-semialdehyde + phosphate + NADP(+) = N-acetyl-L-glutamyl 5-phosphate + NADPH + H(+)
- ArgD, Acetylornithine aminotransferase (COG4992; EC 2.6.1.11;EC 2.6.1.17): TX72_RS08240 (WP_042503704.1, 393 aa)
  N(2)-acetyl-L-ornithine + 2-oxoglutarate = N-acetyl-L-glutamate 5-semialdehyde + L-glutamate; N-succinyl-(2S,6S)-2,6-diaminopimelate + 2-oxoglutarate = (S)-2-succinylamino-6-oxoheptanedioate + L-glutamate
- ArgE, Acetylornithine deacetylase (COG0624; EC 3.5.1.16): TX72_RS12415 (WP_263969728.1, 400 aa)
  N(2)-acetyl-L-ornithine + H2O = L-ornithine + acetate
- CarA, Carbamoylphosphate synthase small subunit (COG0505; EC 6.3.5.5): TX72_RS05120 (WP_011127891.1, 383 aa)
  hydrogencarbonate + L-glutamine + 2 ATP + H2O = carbamoyl phosphate + L-glutamate + 2 ADP + phosphate + 2 H(+)
- CarB, Carbamoylphosphate synthase large subunit (COG0458; EC 6.3.5.5): TX72_RS04085 (WP_011127695.1, 1107 aa)
  hydrogencarbonate + L-glutamine + 2 ATP + H2O = carbamoyl phosphate + L-glutamate + 2 ADP + phosphate + 2 H(+)
- ArgF, Ornithine carbamoyltransferase (COG0078; EC 2.1.3.3): TX72_RS07985 (WP_011128450.1, 318 aa)
  carbamoyl phosphate + L-ornithine = L-citrulline + phosphate + H(+)
- ArgG, Argininosuccinate synthase (COG0137; EC 6.3.4.5): TX72_RS12675 (WP_011129366.1, 403 aa)
  L-citrulline + L-aspartate + ATP = 2-(N(omega)-L-arginino)succinate + AMP + diphosphate + H(+)
- ArgH, Argininosuccinate lyase (COG0165; EC 4.3.2.1): TX72_RS00065 (WP_011126894.1, 471 aa)
  2-(N(omega)-L-arginino)succinate = fumarate + L-arginine
Not found in this genome: ArgD (COG0160)

Pathway or system: Arginine biosynthesis.
